L-asparagine biosynthesis in Eurystomus gularis

Class: Amino-acid biosynthesis. Proteins placed by automatic annotation (unreviewed entries).

Sub-pathway: L-asparagine from L-aspartate (L-Gln route)
Step 1 of 1: asparagine synthase (glutamine-hydrolyzing) (EC 6.3.5.4). Genes: Asns (EURGUL_R02799, A0A7L4DRR4)
  L-aspartate + L-glutamine + ATP + H2O = L-asparagine + L-glutamate + AMP + diphosphate + H(+) [RHEA:12228]
